Organism: Aureococcus anophagefferens. Proteins placed by automatic annotation (unreviewed entries).

Member: tRNA carboxymethyluridine synthase (EC 2.3.1.311). Genes: AURANDRAFT_27185 (F0YB61)
  uridine(34) in tRNA + acetyl-CoA + S-adenosyl-L-methionine + H2O = 5-(carboxymethyl)uridine(34) in tRNA + 5'-deoxyadenosine + L-methionine + CoA + 2 H(+) [RHEA:61020]

Pathway: 5-methoxycarbonylmethyl-2-thiouridine-tRNA biosynthesis (trna modification) in Aureococcus anophagefferens.
